AMP biosynthesis via salvage pathway in Azospirillum oryzae

Class: Purine metabolism. Proteins placed by automatic annotation (unreviewed entries).

Sub-pathway: AMP from ADP
Step 1 of 1: adenylate kinase (EC 2.7.4.3). Genes: adk (HUE56_20745, A0A6N1AQP5)
  AMP + ATP = 2 ADP [RHEA:12973]

Sub-pathway: AMP from adenine
Step 1 of 1: adenine phosphoribosyltransferase (EC 2.4.2.7). Genes: apt (HUE56_24160, A0A6N1B1N8)
  AMP + diphosphate = 5-phospho-alpha-D-ribose 1-diphosphate + adenine [RHEA:16609]
